Prephenate biosynthesis in Mannheimia granulomatis

Class: Metabolic intermediate biosynthesis. Proteins placed by automatic annotation (unreviewed entries).

Sub-pathway: prephenate from chorismate
Step 1 of 1: chorismate mutase (EC 5.4.99.5); prephenate dehydratase (EC 4.2.1.51). Genes: pheA (AK33_04400, A0A011P7X6)
  chorismate = prephenate [RHEA:13897]
  prephenate + H(+) = 3-phenylpyruvate + CO2 + H2O [RHEA:21648]

Not placed at a step:
Other members. Genes: AK33_04980 (A0A011P876)
